488730.15 (emmamglass/ProbioticsAndWomensHealth): Glutathione metabolism
Organism: Burkholderia arboris
12 reactions and 30 genes.
The model file names no subsystems; reactions are grouped by the subsystem or pathway that their identifiers have in BiGG, VMH, KEGG or MetaCyc, so a group may be only a fragment of its pathway.
Gene identifiers with a prefix, such as cti:RALTA_A2142, appear to be sequence matches in KEGG and can belong to other species.

1. S-adenosylmethioninamine:cadaverine 3-aminopropyltransferase (rxn12049_c), EC 2.5.1.16
   Cadaverine + S-Adenosylmethioninamine <-> Aminopropylcadaverine + H+ + 5-Methylthioadenosine  (cytosol)
   Genes: cti:RALTA_A2142 or bcon:NL30_20910 or bcj:BCAS0456 or bcep:APZ15_28490 or cthe:Chro_0817

2. (5-Glutamyl)-peptide:amino-acid 5-glutamyltransferase (rxn11997_c), EC 2.3.2.2
   R-S-Glutathione + H2O <-> R-S-Cysteinylglycine + L-Glutamate  (cytosol)
   Genes: bcep:APZ15_18130 or amd:AMED_0106 or bced:DM42_7382 or bced:DM42_2188 or bceo:I35_5780 or roo:G5S37_31785 or bpyr:ABD05_03395

3. Gamma-Glutamylcysteine Synthetase (rxn27893_c), EC 6.3.2.2
   ATP + L-Glutamate + L-Cysteine -> gamma-Glutamylcysteine + ADP + Phosphate + H+  (cytosol)
   Genes: bcn:Bcen_2250 or fal:FRAAL4489 or bceo:I35_3226 or bcn:Bcen_0001 or mnv:MNVI_19510 or bcep:APZ15_22025

4. Glutathione Synthase (rxn27892_c), EC 6.3.2.3
   ATP + Glycine + gamma-Glutamylcysteine -> ADP + Phosphate + GSH + H+  (cytosol)
   Genes: bmec:WJ16_14580

5. Glutathione:L-Amino-Acid 5-Glutamyltransferase (rxn05952_c), EC 2.3.2.2
   L-Amino acid + GSH <-> (5-L-Glutamyl)-L-amino acid + Cys-Gly  (cytosol)
   Genes: bcep:APZ15_18130 or amd:AMED_0106 or bced:DM42_7382 or bced:DM42_2188 or bceo:I35_5780 or roo:G5S37_31785 or bpyr:ABD05_03395

6. L-cysteinylglycine dipeptidase (rxn32991_c), EC 3.4.11.1, 3.4.11.2, 3.4.11.23
   Cys-Gly + H2O <-> L-Cysteine + Glycine  (cytosol)
   Genes: nii:Nit79A3_1360 or bcj:BCAL2676 or bceo:I35_0877 or bur:Bcep18194_A3582

7. Cytosol Aminopeptidase (rxn31689_c), EC 3.4.11.1, 3.4.11.2, 3.4.11.23
   R-S-Cysteinylglycine + H2O <-> R-S-Alanine + Glycine  (cytosol)
   Genes: nii:Nit79A3_1360 or bcj:BCAL2676 or bceo:I35_0877 or bur:Bcep18194_A3582

8. Glutathione Gamma-Glutamylaminopeptidase (rxn33431_c), EC 2.3.2.2, 3.4.19.13
   H2O + GSH <-> L-Glutamate + Cys-Gly  (cytosol)
   Genes: bcep:APZ15_18130 or amd:AMED_0106 or bced:DM42_7382 or bced:DM42_2188 or bceo:I35_5780 or roo:G5S37_31785 or bpyr:ABD05_03395

9. 5-OXOPROLINASE-(ATP-HYDROLYSING)-RXN (rxn30590_c), EC 3.5.2.9
   5-Oxoproline + 2 H2O + ATP <-> ADP + Phosphate + L-Glutamate + H+  (cytosol)
   Genes: bsem:WJ12_22890

10. Glutathione Reductase (Nadph) (rxn32133_c), EC 1.6.4.2, 1.8.1.7
   Oxidized glutathione + NADPH + H+ <-> NADP + 2 GSH  (cytosol)
   Genes: bsem:WJ12_15050 or mzh:Mzhil_1631

11. GLUTATHIONE PEROXIDASE 6 (rxn33349_c), EC 1.11.1.9
   H2O2 + 2 GSH -> 2 H2O + Oxidized glutathione  (cytosol)
   Genes: dpy:BA022_15515 or bsem:WJ12_10210

12. Isocitrate Dehydrogenase (Nadp+) (rxn33806_c), EC 1.1.1.42
   NADP + Isocitrate -> NADPH + CO2 + 2-Oxoglutarate  (cytosol)
   Genes: bcon:NL30_30865 or bpyr:ABD05_02670

Genes: cti:RALTA_A2142, bcon:NL30_20910, bcj:BCAS0456, bcep:APZ15_28490, cthe:Chro_0817, nii:Nit79A3_1360, bcj:BCAL2676, bceo:I35_0877, bur:Bcep18194_A3582, bcn:Bcen_2250, fal:FRAAL4489, bceo:I35_3226, bcn:Bcen_0001, mnv:MNVI_19510, bcep:APZ15_22025, bcep:APZ15_18130, amd:AMED_0106, bced:DM42_7382, bced:DM42_2188, bceo:I35_5780, roo:G5S37_31785, bpyr:ABD05_03395, bcon:NL30_30865, bpyr:ABD05_02670, bmec:WJ16_14580, bsem:WJ12_15050, mzh:Mzhil_1631, dpy:BA022_15515, bsem:WJ12_10210, bsem:WJ12_22890